EMBL GEMs Domibacillus indicus SD 111: Nitrogen metabolism
Organism: Domibacillus indicus SD 111
5 reactions and 4 genes.
The model file names no subsystems; reactions are grouped by the subsystem or pathway that their identifiers have in BiGG, VMH, KEGG or MetaCyc, so a group may be only a fragment of its pathway.

1. Allantoinase (ALLTN), EC 3.5.2.5
   Allantoin + H2O -> Allantoate + H+  (cytosol)
   Genes: WP_046174180.1 or WP_046174414.1

2. Nitrate reductase (Menaquinol-8) (periplasm) (NO3R2bpp), EC 1.7.99.4
   Menaquinol 8 [cytosol] + Nitrate [periplasm] -> Menaquinone 8 [cytosol] + H2O [periplasm] + Nitrite [periplasm]

3. Nitric oxide dioxygenase (NODOx), EC 1.14.12.17
   NADH + 2 Nitric oxide + 2 O2 -> H+ + NAD+ + 2 Nitrate  (cytosol)
   Genes: WP_046174794.1

4. Nitric oxide dioxygenase (NODOy), EC 1.14.12.17
   NADPH + 2 Nitric oxide + 2 O2 -> H+ + NADP+ + 2 Nitrate  (cytosol)
   Genes: WP_046174794.1

5. Ureidoglycolate hydrolase (UGLYCH), EC 3.5.3.19
   2 H+ + H2O + (-)-Ureidoglycolate -> CO2 + Glyoxylate + 2 Ammonium  (cytosol)
   Genes: WP_046176442.1